# Linoleic acid metabolism - Chiloscyllium punctatum (brownbanded bambooshark)
KEGG pathway cpun00591
Organism: Chiloscyllium punctatum (brownbanded bambooshark) (Eukaryotes > Animals > other Vertebrates > Cartilaginous fishes)
Genes are placed on KEGG's reference pathway by orthology. The organism may not use every step.
Class: Metabolism > Lipid metabolism

[Reactions]
Phosphatidylcholine => Linoleate. Phosphatidylcholine + H2O <=> 1-Acyl-sn-glycero-3-phosphocholine + Linoleate (R07064, EC 3.1.1.4). Catalysed by secretory phospholipase A2: pla2g12b (140484729), 140487651; phospholipase B1, membrane-associated: plb1 (140457247), 140476136; cytosolic phospholipase A2: 140475995; calcium-independent phospholipase A2: pla2g6 (140489281); HRAS-like suppressor 3: 140453811.
Linoleate => 9(10)-EpOME. Linoleate + Oxygen + NADPH + H+ <=> 9(10)-EpOME + NADP+ + H2O (R07055, EC 1.14.14.1). Catalysed by cytochrome P450 family 2 subfamily C: 140454488; cytochrome P450 family 2 subfamily J: 140486532.
Linoleate => 12(13)-EpOME. Linoleate + Oxygen + NADPH + H+ <=> 12(13)-EpOME + NADP+ + H2O (R07056, EC 1.14.14.1). Catalysed by cytochrome P450 family 2 subfamily C: 140454488; cytochrome P450 family 2 subfamily J: 140486532.
